Organism: Brassica oleracea
Source: PlantRegMap (part 2 of 2)

Genes with the motif in their promoter, continued:
LOC106332078, LOC106326373, LOC106317404, LOC106335117, LOC106324769, LOC106340425, LOC106298081, LOC106310535, LOC106312528, LOC106343396, LOC106326260, LOC106311558, LOC106335999, LOC106296500, LOC106316403, LOC106317466, LOC106313626, LOC106332397, LOC106325142, LOC106326986, LOC106295134, LOC106325431, LOC106328459, LOC106321627, LOC106296702,
LOC106299897, LOC106296874, LOC106305842, LOC106313501, LOC106309255, LOC106303892, LOC106292200, LOC106293051, LOC106311486, LOC106316265, LOC106306205, LOC106322439, LOC106318788, LOC106341805, LOC106299274, LOC106342314, LOC106312049, LOC106325461, LOC106338193, LOC106335503, LOC106305260, LOC106307968, LOC106293515, LOC106332533, LOC106332267,
LOC106325029, LOC106330274, LOC106307460, LOC106343483, LOC106302021, LOC106305489, LOC106342202, LOC106338657, LOC106300745, LOC106294094, LOC106341404, LOC106338456, LOC106327805, LOC106319610, LOC106294208, orf266, LOC106311856, LOC106311855, LOC106316541, LOC106312854, LOC106317832, LOC106320521, LOC106307088, LOC106311146, LOC106336838,
LOC106303825, LOC106340050, LOC106303429, LOC106313578, LOC106296254, LOC106298730, LOC106317356, LOC106295567, LOC106316978, LOC106336523, LOC106337370, LOC106312920, LOC106293384, LOC106311011, LOC106335793, LOC106305501, LOC106299709, LOC106328977, LOC106315329, LOC106318807, LOC106303350, LOC106319482, LOC106300452, LOC106327726, LOC106337433,
LOC106300037, LOC106300741, LOC106304703, LOC106309150, LOC106324348, LOC106319038, LOC106294737, LOC106334928, LOC106335045, LOC106315386, LOC106310139, LOC106299218, LOC106295066, LOC106323007, LOC106341636, LOC106310049, LOC106319651, LOC106318663, LOC106333702, LOC106344637, LOC106292983, LOC106308684, LOC106316808, LOC106339840, LOC106316151,
LOC106322443, LOC106303632, LOC106338749, LOC106307679, LOC106327296, LOC106316513, LOC106313028, LOC106293350, LOC106332951, LOC106343804, LOC106317405, LOC106316727, LOC106293715, LOC106343504, LOC106325391, LOC106326814, LOC106321171, LOC106324601, LOC106343082, LOC106339424, LOC106309214, LOC106326992, LOC106322832, LOC106316386, LOC106342352,
LOC106324285, LOC106299953, LOC106315649, LOC106339435, LOC106324633, LOC106336515, LOC106327346, LOC106339976, LOC106332426, LOC106336275, LOC106304872, LOC106343903, LOC106333598, LOC106295489, LOC106327136, LOC106293175, LOC106327821, LOC106333503, LOC106334363, LOC106314309, LOC106316064, LOC106294677, LOC106335279, LOC106296788, LOC106328389,
LOC106337536, LOC106329052, LOC106339445, LOC106303192, LOC106310069, LOC106301121, LOC106308305, LOC106341899, LOC106340271, LOC106326183, LOC106300807, LOC106305854, LOC106305856, LOC106342475, LOC106300672, LOC106334384, LOC106343857, LOC106306694, LOC106328852, LOC106299540, LOC106312190, LOC106308369, LOC106333057, LOC106344188, LOC106319309,
LOC106339071, LOC106336391, LOC106318266, LOC106314715, LOC106341137, TRNAK-UUU, LOC106324734, LOC106307953, LOC106342309, LOC106312690, LOC106334465, LOC106343570, LOC106342655, LOC106296949, LOC106323702, LOC106344073, LOC106316542, LOC106330900, LOC106334987, LOC106305370, LOC106328183, LOC106320012, LOC106342740, LOC106293549, LOC106328374,
LOC106316830, LOC106318375, LOC106306851, LOC106330233, LOC106299267, LOC106309154, LOC106341157, LOC106323052, LOC106332936, LOC106338945, LOC106306887, LOC106306722, LOC106299372, LOC106332893, LOC106328606, LOC106305590, LOC106320160, LOC106294211, LOC106300768, LOC106307252, LOC106328779, LOC106318362, LOC106313127, LOC106316433, LOC106295907,
LOC106332703, LOC106327555, LOC106315732, LOC106296978, LOC106296706, LOC106301843, LOC106325814, LOC106309606, LOC106333493, LOC106323073, LOC106301101, LOC106332841, LOC106339336, LOC106323290, LOC106316100, LOC106320871, LOC106341256, LOC106297664, LOC106299440, LOC106304099, LOC106300490, LOC106317382, LOC106318525, LOC106341447, LOC106344688,
LOC106325440, LOC106334960, LOC106322680, LOC106320411, LOC106301372, LOC106311936, LOC106292465, LOC106325585, LOC106315538, LOC106297818, LOC106332074, LOC106341384, LOC106339803, LOC106337652, LOC106319757, LOC106335788, LOC106336965, LOC106294628, LOC106299800, LOC106293965, LOC106336999, LOC106298466, LOC106318013, LOC106292923, LOC106309607,
LOC106311597, LOC106331723, LOC106322045, LOC106340118, LOC106296103, LOC106324465, LOC106328516, LOC106305101, LOC106292446, LOC106334974, LOC106307348, LOC106336457, LOC106298859, LOC106323888, LOC106293538, LOC106296781, LOC106299000, LOC106314173, LOC106306162, LOC106316520, LOC106309958, LOC106343965, LOC106329070, LOC106340377, LOC106314058,
LOC106319252, LOC106306668, LOC106331465, LOC106324942, LOC106307972, LOC106328075, LOC106342288, LOC106323891, LOC106300228, LOC106301462, LOC106293109, LOC106311568, LOC106299506, LOC106317201, TRNAI-AAU, LOC106296855, LOC106303308, LOC106303147, LOC106318048, LOC106299983, LOC106298425, LOC106307235, LOC106297140, LOC106332968, LOC106312297,
LOC106331699, LOC106328588, LOC106342208, LOC106318909, LOC106311882, LOC106293868, LOC106321012, LOC106300659, LOC106325795, LOC106334520, LOC106343961, LOC106313415, LOC106299057, LOC106318245, LOC106317587, LOC106336922, LOC106317238, LOC106321246, LOC106341287, LOC106335631, LOC106336656, LOC106325056, LOC106332325, LOC106306953, LOC106312807,
LOC106340982, LOC106343996, LOC106313800, LOC106343343, LOC106294947, LOC106341928, LOC106300851, LOC106333478, LOC106303814, LOC106318573, LOC106342297, LOC106340916, LOC106323951, LOC106301062, LOC106315957, LOC106329159, LOC106332411, LOC106316956, LOC106294691, LOC106316554, LOC106333672, LOC106308528, LOC106318385, LOC106306737, LOC106340195,
LOC106306968, LOC106307162, LOC106331397, LOC106292878, LOC106309820, LOC106340508, LOC106309907, LOC106295004, LOC106323529, LOC106343199, LOC106318618, LOC106319936, LOC106337579, LOC106304358, LOC106293676, LOC106320728, LOC106321687, LOC106338075, LOC106296931, LOC106314083, LOC106335141, LOC106301236, LOC106337951, LOC106306971, LOC106323145,
LOC106306709, LOC106339495, LOC106318928, LOC106341879, LOC106295128, LOC106309179, LOC106342560, LOC106302528, LOC106295172, LOC106316802, LOC106302580, LOC106336816, LOC106311919, LOC106339811, LOC106311603, LOC106344584, LOC106311560, LOC106325209, LOC106295301, LOC106326410, LOC106334659, LOC106318731, LOC106335785, LOC106327580, LOC106305708,
LOC106342520, LOC106320952, LOC106295376, LOC106303967, LOC106336004, LOC106300010, LOC106343235, LOC106341419, LOC106313043, LOC106292599, LOC106322603, LOC106331865, LOC106344133, LOC106343401, LOC106326313, LOC106310080, LOC106308360, LOC106334299, LOC106303031, LOC106329870, LOC106342959, LOC106316488, LOC106330265, LOC106299702, LOC106335332,
LOC106299776, LOC106310828, LOC106342004, LOC106308768, LOC106293262, LOC106334753, LOC106321836, LOC106315663, LOC106321631, LOC106327060, LOC106341686, LOC106309717, LOC106328049, LOC106301351, LOC106333798, LOC106317580, LOC106304031, LOC106323954, LOC106307319, LOC106320707, LOC106335751, LOC106326119, LOC106335888, LOC106301646, LOC106327902,
LOC106322958, LOC106299475, LOC106327139, LOC106310782, LOC106344160, LOC106307000, LOC106298209, LOC106307145, LOC106301085, LOC106314959, LOC106318149, LOC106327507, LOC106294776, LOC106304868, LOC106297197, LOC106303024, LOC106298557, LOC106307798, LOC106300810, LOC106308691, LOC106307358, LOC106327080, LOC106331616, LOC106334503, LOC106344554,
LOC106324987, LOC106295257, LOC106326988, LOC106337073, LOC106299335, LOC106314593, LOC106312758, LOC106326665, LOC106332698, LOC106325971, LOC106316305, LOC106314269, LOC106322833, LOC106300148, LOC106307919, LOC106300469, LOC106330047, LOC106304934, LOC106304722, LOC106304846, LOC106307873, LOC106301467, LOC106304986, LOC106328448, LOC106303030,
LOC106343956, LOC106300825, LOC106301336, LOC106322615, LOC106331388, LOC106294394, LOC106339186, LOC106292832, LOC106293029, LOC106301744, LOC106326641, LOC106314346, LOC106294620, LOC106333415, LOC106331905, LOC106322570, LOC106344277, LOC106294585, LOC106332044, LOC106322673, LOC106330117, LOC106332339, LOC106329977, LOC106324614, LOC106333494,
LOC106306278, LOC106312864, LOC106341099, LOC106337806, LOC106304509, LOC106304297, LOC106302535, LOC106310038, LOC106320563, LOC106313144, LOC106302225, LOC106326637, LOC106343187, LOC106300470, LOC106293415, LOC106331728, LOC106325169, LOC106312820, LOC106312233, LOC106334731, LOC106304338, LOC106316291, LOC106308188, LOC106333003, LOC106293555,
LOC106328738, LOC106300846, LOC106300549, LOC106341092, LOC106296453, LOC106313039, LOC106343256, LOC106326906, LOC106311933, LOC106306377, LOC106341126, LOC106308660, LOC106336824, LOC106339736, LOC106324906, LOC106292625, LOC106325764, LOC106333272, LOC106299574, LOC106300813, LOC106324805, LOC106316571, LOC106311181, LOC106327116, LOC106334300,
LOC106306828, LOC106323119, LOC106325483, LOC106336810, LOC106293174, LOC106328580, LOC106328804, LOC106298342, LOC106300677, LOC106320748, LOC106293785, LOC106306015, LOC106328669, LOC106332056, LOC106317517, LOC106300439, LOC106299998, LOC106335996, LOC106343328, LOC106296936, LOC106304144, LOC106313560, LOC106314994, LOC106295640, LOC106310611,
LOC106319998, LOC106292767, LOC106341667, LOC106300466, LOC106310342, LOC106325200, LOC106299444, LOC106314116, LOC106340935, LOC106303736, LOC106311015, LOC106310243, LOC106306438, LOC106341091, LOC106297049, LOC106332806, LOC106318639, LOC106334963, LOC106332124, LOC106324963, LOC106334637, LOC106323857, LOC106324444, LOC106340218, LOC106308679,
LOC106338089, LOC106344452, LOC106308880, LOC106329375, LOC106300216, LOC106313390, LOC106313367, LOC106308786, LOC106299682, LOC106332402, LOC106333239, LOC106342952, LOC106297180, LOC106296493, LOC106307763, LOC106325735, LOC106317621, LOC106322088, LOC106296520, LOC106315935, LOC106329102, LOC106298579, LOC106310575, LOC106335075, LOC106333099,
LOC106332092, LOC106307638, LOC106319090, LOC106335514, LOC106335188, LOC106342566, LOC106306702, LOC106292690, LOC106336351, LOC106325055, LOC106317063, LOC106339705, LOC106335928, LOC106307536, LOC106341933, LOC106304414, LOC106320163, LOC106324544, LOC106313951, LOC106330618, LOC106326850, LOC106293936, LOC106331697, LOC106336273, LOC106313387,
LOC106321745, LOC106332622, LOC106298264, LOC106310192, LOC106319176, LOC106297666, LOC106332113, LOC106303270, LOC106302896, LOC106312985, LOC106327988, LOC106295666, LOC106320067, LOC106307450, LOC106303698, LOC106302406, LOC106325131, LOC106341015, LOC106292979, LOC106336343, LOC106317730, LOC106307671, LOC106343862, LOC106324924, LOC106293769,
LOC106330012, LOC106325865, LOC106305890, LOC106301931, LOC106299315, LOC106320971, LOC106327601, LOC106334241, LOC106343025, LOC106299412, LOC106322771, LOC106335527, LOC106318021, LOC106293377, LOC106340161, LOC106336028, LOC106308015, LOC106307530, LOC106314510, LOC106314806, LOC106337846, LOC106333670, LOC106345115, LOC106319487, LOC106293410,
LOC106324681, LOC106328061, LOC106322455, LOC106297845, LOC106300740, LOC106310970, LOC106300182, LOC106316761, LOC106298938, LOC106305860, LOC106343179, LOC106331251, LOC106304993, LOC106333769, LOC106305646, LOC106328178, LOC106344139, LOC106293157, LOC106321516, LOC106335225, LOC106332276, LOC106329253, LOC106310683, LOC106336892, LOC106327876,
LOC106310631, LOC106303637, LOC106309628, LOC106307002, LOC106332819, LOC106310565, LOC106327819, LOC106329408, LOC106298002, LOC106309109, LOC106328936, LOC106324756, LOC106304224, LOC106325849, LOC106313810, LOC106312485, LOC106299524, LOC106331236, LOC106304958, LOC106312759, LOC106324696, LOC106299188, LOC106326378, LOC106315832, LOC106305481,
LOC106306852, LOC106310552, LOC106312769, LOC106307757, LOC106327107, LOC106311654, LOC106304148, LOC106300211, LOC106294460, LOC106316684, LOC106335701, LOC106326158, LOC106295037, LOC106321231, LOC106294875, LOC106329885, LOC106341365, LOC106324750, LOC106324638, LOC106329057, LOC106318207, LOC106341736, LOC106329451, LOC106294156, LOC106335461,
LOC106342680, LOC106297063, LOC106339903, LOC106342614, LOC106307811, LOC106337422, LOC106332779, LOC106296796, LOC106294386, LOC106339658, LOC106332955, LOC106306793, LOC106315491, LOC106304976, LOC106336023, LOC106312428, LOC106333944, LOC106320497, LOC106335886, LOC106325773, LOC106332218, LOC106307852, LOC106310305, LOC106340707, LOC106301441,
LOC106326078, LOC106312328, LOC106328544, LOC106307039, LOC106337135, LOC106311564, LOC106312044, LOC106311532, LOC106317220, LOC106292581, LOC106311865, LOC106307886, LOC106328550, LOC106306308, LOC106312258, LOC106294667, LOC106297090, LOC106315941, LOC106295589, LOC106319440, LOC106318872, LOC106322524, LOC106294829, LOC106299172, LOC106317481,
LOC106313290, LOC106304776, LOC106301817, LOC106330698, LOC106300130, LOC106307895, LOC106294262, LOC106319408, LOC106306185, LOC106331477, LOC106326310, LOC106294115, LOC106316199, LOC106331174, LOC106327886, LOC106339479, LOC106305904, LOC106342821, LOC106298355, LOC106331320, LOC106335880, LOC106341212, LOC106309834, LOC106337508, LOC106304783,
LOC106312614, LOC106310505, LOC106317856, LOC106317535, LOC106294490, LOC106305182, LOC106305264, LOC106333267, LOC106300816, LOC106307555, LOC106299142, LOC106332341, LOC106341813, LOC106323912, LOC106305958, LOC106297094, LOC106295179, LOC106327806, LOC106305509, LOC106301561, LOC106333178, LOC106335144, LOC106322451, LOC106319008, LOC106336981,
LOC106339884, LOC106340429, LOC106322434, LOC106326744, LOC106329763, LOC106342192, LOC106311065, LOC106295693, LOC106314078, LOC106305566, LOC106311671, LOC106302146, LOC106319051, TRNAE-CUC, LOC106308760, LOC106332634, LOC106299054, LOC106295842, LOC106293937, LOC106342704, LOC106320976, LOC106303907, LOC106322048, LOC106312763, LOC106301046,
LOC106321076, LOC106328294, LOC106331347, LOC106321477, LOC106318950, LOC106336313, LOC106317701, LOC106333496, LOC106310610, LOC106313758, LOC106307340, LOC106312893, LOC106310133, LOC106319329, LOC106293019, LOC106334029, LOC106304205, LOC106341346, LOC106317917, LOC106293091, LOC106327583, LOC106309900, LOC106304881, LOC106340501, LOC106317408,
LOC106318356, LOC106293225, LOC106293786, LOC106341844, LOC106331635, LOC106342549, LOC106344904, LOC106335957, LOC106328850, LOC106296115, LOC106323562, LOC106324379, LOC106297166, LOC106308289, LOC106322939, LOC106302220, LOC106325154, LOC106299927, LOC106307546, LOC106297067, LOC106317164, LOC106299681, LOC106324819, LOC106337080, LOC106341030,
LOC106342285, LOC106301063, LOC106307381, LOC106303165, LOC106300213, LOC106343431, LOC106343430, LOC106333566, LOC106336773, LOC106310581, LOC106304345, LOC106343675, LOC106317412, LOC106342344, LOC106319978, LOC106335565, LOC106304240, LOC106317017, LOC106294774, LOC106292711, LOC106307631, LOC106296147, LOC106298222, LOC106342885, LOC106336747,
LOC106311705, LOC106317910, LOC106325401, LOC106331484, LOC106328255, LOC106334910, LOC106330085, LOC106313937, LOC106336452, LOC106344644, LOC106319871, LOC106314152, LOC106295552, LOC106309479, LOC106335271, LOC106313011, LOC106296057, LOC106331706, LOC106307571, LOC106337335, LOC106299272, LOC106344503, LOC106341351, LOC106306802, LOC106296510,
LOC106309736, LOC106342871, LOC106313879, LOC106319644, LOC106324500, LOC106318531, LOC106319166, LOC106292922, LOC106312468, LOC106319332, LOC106340134, LOC106315599, LOC106333438, LOC106339164, LOC106295794, LOC106315508, LOC106327272, LOC106336038, LOC106325736, LOC106338463, LOC106292702, LOC106303884, LOC106344335, LOC106336170, LOC106307066,
LOC106331595, LOC106318181, LOC106313321, LOC106295625, LOC106319085, LOC106339000, LOC106293098, LOC106328266, LOC106306732, LOC106337703, LOC106315914, LOC106292842, LOC106344430, LOC106324612, LOC106294391, LOC106336796, LOC106331341, LOC106298936, LOC106299127, LOC106343120, LOC106337167, LOC106339661, LOC106308094, LOC106323761, LOC106300827,
LOC106333419, LOC106319787, LOC106327550, LOC106327581, LOC106293426, LOC106325847, LOC106308038, LOC106305926, LOC106336151, LOC106339870, LOC106334428, LOC106337854, LOC106299002, LOC106330494, LOC106333448, LOC106312445, LOC106342604, LOC106306613, LOC106314000, LOC106294256, LOC106326584, LOC106319650, LOC106328730, LOC106301611, LOC106295603,
LOC106306926, LOC106319346, LOC106313764, LOC106312412, LOC106304250, LOC106315610, LOC106315373, LOC106336657, LOC106331798, LOC106310850, LOC106326272, LOC106320972, LOC106298780, LOC106316836, LOC106341823, LOC106308139, LOC106343273, LOC106305354, LOC106342958, LOC106319518, LOC106343526, LOC106307743, LOC106313201, LOC106331578, LOC106313120,
LOC106302991, LOC106304909, LOC106340287, LOC106319197, LOC106311616, LOC106301914, LOC106309756, LOC106334953, LOC106294922, LOC106301108, LOC106313303, LOC106334667, LOC106293235, LOC106331678, LOC106344102, LOC106324002, LOC106315438, LOC106327135, LOC106312449, LOC106305330, LOC106294845, LOC106337527, LOC106296591, LOC106315388, LOC106295246,
LOC106337227, LOC106323839, LOC106313368, LOC106320104, LOC106319989, LOC106301794, LOC106303823, LOC106327731, LOC106317245, LOC106324066, LOC106325573, LOC106338296, LOC106299530, LOC106315749, LOC106319019, LOC106299039, LOC106297728, LOC106292904, LOC106335564, LOC106305047, LOC106335871, LOC106333785, LOC106300300, LOC106335535, LOC106338478,
LOC106326030, LOC106337083, LOC106306735, LOC106292779, LOC106341175, LOC106306605, LOC106305155, LOC106322618, LOC106328653, LOC106308311, LOC106315569, LOC106338570, LOC106315546, LOC106313505, LOC106322931, LOC106295054, LOC106306337, LOC106335653, LOC106327604, LOC106305364, LOC106301143, LOC106337835, LOC106340200, LOC106293536, LOC106295025,
LOC106299606, LOC106337586, LOC106308424, LOC106307813, LOC106307939, LOC106338777, LOC106306452, LOC106339942, LOC106329091, LOC106337565, LOC106312444, LOC106317243, LOC106326385, LOC106313020, LOC106338515, LOC106319970, LOC106297168, LOC106336463, LOC106317886, LOC106312686, LOC106321252, LOC106314847, LOC106292826, LOC106326825, LOC106298976,
LOC106302757, LOC106323081, LOC106324216, LOC106332058, LOC106293300, LOC106335567, LOC106309768, LOC106295067, LOC106335124, LOC106309500, LOC106319264, LOC106331360, LOC106332128, LOC106342772, LOC106300086, LOC106319836, LOC106292995, LOC106338457, LOC106323823, LOC106327310, LOC106328123, LOC106319321, LOC106341540, LOC106300031, LOC106320959,
LOC106344619, LOC106317716, LOC106333760, LOC106337390, LOC106337654, LOC106333316, LOC106298148, LOC106329013, LOC106293355, LOC106335887, LOC106328001, LOC106314920, LOC106310089, LOC106337373, LOC106299217, LOC106300424, LOC106329180, LOC106316484, LOC106337884, LOC106294619, LOC106332418, LOC106335147, TRNAG-GCC, LOC106331863, LOC106337651,
LOC106340065, LOC106337790, LOC106326256, LOC106337052, LOC106313725, LOC106342199, LOC106341462, LOC106316257, LOC106302656, LOC106330412, LOC106337920, LOC106313035, LOC106330115, LOC106327307, LOC106343865, LOC106336164, LOC106328682, LOC106306421, LOC106340841, LOC106321459, LOC106328376, LOC106307832, LOC106335891, LOC106319639, LOC106312727,
LOC106307469, LOC106295327, LOC106313405, LOC106325328, LOC106296569, LOC106344824, LOC106295015, LOC106307043, LOC106298407, LOC106306281, LOC106324160, LOC106292545, LOC106316503, LOC106312298, LOC106322553, LOC106323487, LOC106325714, LOC106319979, LOC106297552, LOC106313140, LOC106312469, LOC106301528, LOC106314532, LOC106329688, LOC106317811,
LOC106332182, LOC106325605, LOC106313330, LOC106320893, LOC106324306, LOC106339492, LOC106326591, LOC106310473, LOC106304388, LOC106315933, LOC106311841, LOC106313791, LOC106296829, LOC106297060, LOC106325743, LOC106332750, LOC106325792, LOC106342478, LOC106319740, LOC106310551, LOC106307342, LOC106299691, LOC106301539, LOC106325000, LOC106300805,
LOC106295374, LOC106295303, LOC106300550, LOC106298074, LOC106330719, LOC106332362, LOC106319488, LOC106292847, LOC106311850, LOC106324588, LOC106344095, LOC106310737, LOC106300204, LOC106339129, LOC106327201, LOC106336568, LOC106310998, LOC106311963, LOC106331466, LOC106314809, LOC106328145, LOC106293220, LOC106315298, LOC106336302, LOC106319701,
LOC106341377, LOC106307014, LOC106301368, LOC106333995, LOC106298768, LOC106343737, LOC106299357, LOC106336459, LOC106339703, LOC106341226, LOC106337589, LOC106322699, LOC106306790, LOC106297089, LOC106298934, LOC106333234, LOC106293207, LOC106293067, LOC106294247, LOC106297938, LOC106322622, LOC106340910, LOC106334408, LOC106326797, LOC106302117,
LOC106314111, LOC106340266, LOC106328443, LOC106323043, LOC106304326, LOC106297555, LOC106325213, LOC106343662, LOC106304504, LOC106305530, LOC106305728, LOC106300956, LOC106304771, LOC106318818, LOC106324136, LOC106319931, LOC106329658, LOC106296028, LOC106302062, LOC106332907, LOC106337987, LOC106297368, LOC106342794, LOC106294235, LOC106292950,
LOC106317467, LOC106295936, LOC106332456, LOC106309911, LOC106310021, LOC106313350, LOC106331939, LOC106295694, LOC106319897, LOC106313004, LOC106316074, LOC106306455, LOC106341941, LOC106292565, LOC106305292, LOC106298299, LOC106296770, LOC106341729, LOC106293876, LOC106342758, LOC106340505, LOC106319292, LOC106296883, LOC106326840, LOC106296183,
LOC106341517, LOC106337381, LOC106307286, LOC106298493, LOC106329277, LOC106320154, LOC106336580, LOC106307682, LOC106312504, LOC106300217, LOC106311157, LOC106297021, LOC106308487, LOC106331684, LOC106327989, LOC106319385, LOC106327424, LOC106337264, LOC106298161, LOC106320380, LOC106295437, LOC106313125, LOC106313703, LOC106293558, TRNAT-AGU,
LOC106307400, LOC106334970, LOC106332564, LOC106329341, LOC106324163, LOC106294193, LOC106317362, LOC106316451, LOC106344295, LOC106296048, LOC106339645, LOC106298540, LOC106292698, LOC106327193, LOC106295077, LOC106323864, LOC106293452, LOC106298244, LOC106317780, LOC106332477, LOC106333140, LOC106300153, LOC106334769, LOC106315701, LOC106329986,
LOC106296880, LOC106302398, LOC106298271, LOC106319141, LOC106341557, LOC106328972, LOC106336847, LOC106343064, LOC106296711, LOC106340778, LOC106298537, LOC106300565, LOC106298326, LOC106319444, LOC106305997, LOC106334651, LOC106319873, LOC106311964, LOC106314779, LOC106292383, LOC106292773, LOC106300516, LOC106328110, LOC106311666, LOC106316266,
LOC106338229, LOC106333613, LOC106334941, LOC106336943, LOC106293503, LOC106333971, LOC106336422, LOC106297584, LOC106337641, LOC106342980, LOC106328819, LOC106301496, LOC106344282, LOC106301818, LOC106334698, LOC106328479, LOC106316376, LOC106340779, LOC106310908, LOC106337242, LOC106333678, LOC106295952, LOC106293187, LOC106340514, LOC106337627,
LOC106312843, LOC106324446, LOC106340197, LOC106309563, LOC106331714, LOC106323935, LOC106313644, LOC106301093, LOC106324994, LOC106323807, LOC106314096, LOC106303733, LOC106318597, LOC106292806, LOC106341929, LOC106319949, LOC106317223, LOC106315801, LOC106295843, LOC106343046, LOC106307632, LOC106301373, LOC106313815, LOC106319366, LOC106325066,
LOC106338946, LOC106314697, LOC106336641, LOC106300727, LOC106297016, LOC106320439, LOC106307192, LOC106308017, LOC106331487, LOC106299502, LOC106335752, LOC106334145, LOC106318242, LOC106327909, LOC106313540, LOC106312498, LOC106329787, LOC106331510, LOC106326932, LOC106319725, LOC106296388, LOC106340413, LOC106297246, LOC106299349, LOC106324886,
LOC106298087, LOC106324928, LOC106319098, LOC106336237, LOC106317981, LOC106298541, LOC106312260, LOC106338170, LOC106334660, LOC106334728, LOC106292718, LOC106310881, LOC106292311, LOC106320181, LOC106313515, LOC106309535, LOC106317842, LOC106306252, LOC106343938, LOC106322639, LOC106338434, LOC106295932, LOC106294241, LOC106318791, LOC106329422,
LOC106327143, LOC106328290, LOC106344031, LOC106304664, LOC106323991, LOC106340851, LOC106321254, LOC106323610, LOC106296445, LOC106311089, LOC106324925, LOC106335216, LOC106294757, LOC106299418, LOC106319080, LOC106294101, LOC106304957, LOC106339177, LOC106342780, LOC106292764, LOC106312114, TRNAL-CAG, LOC106339937, LOC106344229, LOC106308133,
LOC106330189, LOC106328107, LOC106309791, LOC106300312, LOC106315603, LOC106307386, LOC106313395, LOC106304267, LOC106332152, LOC106307375, LOC106316040, LOC106295035, LOC106307082, LOC106321005, LOC106341765, LOC106307534, LOC106317008, LOC106312227, LOC106313124, LOC106324460, LOC106297187, LOC106342232, LOC106327927, LOC106320950, LOC106344328,
LOC106313944, LOC106329561, LOC106327249, LOC106341768, LOC106296563, LOC106338271, LOC106294742, LOC106341460, LOC106322709, LOC106322469, LOC106306506, LOC106327051, LOC106296589, LOC106322925, LOC106341926, LOC106293462, LOC106308060, LOC106300185, LOC106324693, LOC106330109, LOC106321449, LOC106293128, LOC106341344, LOC106326642, LOC106334308,
LOC106299740, LOC106310983, LOC106318099, LOC106295103, LOC106296932, LOC106331628, LOC106295851, LOC106316609, LOC106328381, LOC106338793, LOC106342263, LOC106334907, LOC106294300, LOC106295142, LOC106292331, LOC106315023, LOC106319110, LOC106299031, LOC106295198, LOC106318487, LOC106343121, LOC106345008, LOC106298131, LOC106293819, LOC106297331,
LOC106332207, LOC106310218, LOC106319983, LOC106343655, LOC106300261, LOC106309735, LOC106327629, LOC106296556, LOC106311311, LOC106322551, LOC106316640, LOC106293245, LOC106333065, LOC106332831, LOC106313102, LOC106321161, LOC106298627, LOC106320698, LOC106314168, LOC106343920, LOC106339585, LOC106304861, LOC106311301, LOC106345052, LOC106317834,
LOC106333581, LOC106296276, LOC106296825, LOC106296519, LOC106336563, LOC106325098, LOC106307380, LOC106344982, LOC106305299, LOC106339554, LOC106296450, LOC106305912, LOC106293534, LOC106316177, LOC106306449, LOC106299783, LOC106311627, LOC106338682, LOC106324985, LOC106334844, LOC106297024, TRNAQ-CUG, LOC106340062, LOC106310109, LOC106304481,
LOC106337028, LOC106309050, LOC106292597, LOC106304329, LOC106327303, LOC106332618, LOC106316419, LOC106304319, LOC106344942, LOC106325258, LOC106307190, LOC106313478, LOC106334909, LOC106312797, LOC106341986, LOC106299389, LOC106316723, LOC106344009, LOC106338127, LOC106297905, LOC106338048, LOC106305826, LOC106300566, LOC106318526, LOC106306623,
LOC106328821, LOC106322568, LOC106329049, LOC106294988, LOC106331976, LOC106312671, LOC106296859, LOC106336551, LOC106318093, LOC106324193, LOC106341982, LOC106338090, LOC106335412, LOC106298847, LOC106342814, LOC106315419, LOC106344083, LOC106309539, LOC106343867, LOC106295009, LOC106309811, LOC106331463, LOC106322007, LOC106311037, LOC106329418,
LOC106308525, LOC106293657, LOC106326414, LOC106295139, LOC106316511, LOC106312426, LOC106304809, LOC106301681, LOC106295347, LOC106344787, LOC106301995, LOC106325107, LOC106301241, LOC106335121, LOC106301513, LOC106327646, LOC106321678, LOC106301530, LOC106303191, LOC106293702, LOC106327728, LOC106313865, LOC106293312, LOC106325925, LOC106342477,
LOC106298597, LOC106322765, LOC106333376, LOC106334557, LOC106296744, LOC106306856, LOC106319244, LOC106334397, LOC106296882, LOC106319700, LOC106292921, LOC106293221, LOC106295569, LOC106319492, LOC106336593, LOC106343506, LOC106335934, LOC106317375, LOC106331708, LOC106320618, LOC106296431, LOC106300831, LOC106312821, LOC106336196, LOC106315692,
LOC106320340

Regulon: LOC106296252 targets
